Protein neddylation in Aspergillus ellipticus CBS 707.79

Class: Protein modification. Proteins placed by automatic annotation (unreviewed entries).

Other members. Genes: BO71DRAFT_379971 (A0A319DA06), BO71DRAFT_439434 (A0A319E7D9)
